MapMan bin: Protein homeostasis > proteolysis > metallopeptidase activities > FtsH endopeptidase activities > FtsH mitochondrial protease complexes
Species: Vaccinium macrocarpon
Database: MapMan bin assignment (PLAZA 5.0)
Identifier: 19.4.5.8.1
Parent bin: Protein homeostasis > proteolysis > metallopeptidase activities > FtsH endopeptidase activities
Child terms with annotated genes: Protein homeostasis > proteolysis > metallopeptidase activities > FtsH endopeptidase activities > FtsH mitochondrial protease complexes > component FtsH4/11 (1); Protein homeostasis > proteolysis > metallopeptidase activities > FtsH endopeptidase activities > FtsH mitochondrial protease complexes > FtsH3/10 matrix-AAA protease heterodimers (3)

Protein homeostasis > proteolysis > metallopeptidase activities > FtsH endopeptidase activities > FtsH mitochondrial protease complexes > component FtsH4/11 (1):
vmacro06562

Protein homeostasis > proteolysis > metallopeptidase activities > FtsH endopeptidase activities > FtsH mitochondrial protease complexes > FtsH3/10 matrix-AAA protease heterodimers (3):
- vmacro05927
- vmacro08645
- vmacro14548
